Molybdopterin biosynthesis in Luteimonas terrae

Class: Cofactor biosynthesis. Proteins placed by automatic annotation (unreviewed entries).

Member: molybdopterin synthase (EC 2.8.1.12). Genes: E2F49_02045 (A0A4V3ANT2)
  2 [molybdopterin-synthase sulfur-carrier protein]-C-terminal-Gly-aminoethanethioate + cyclic pyranopterin phosphate + H2O = molybdopterin + 2 [molybdopterin-synthase sulfur-carrier protein]-C-terminal Gly-Gly + 2 H(+) [RHEA:26333]
Member: molybdopterin molybdotransferase (EC 2.10.1.1). Genes: E2F49_03635 (A0A4R5UDE2)
  adenylyl-molybdopterin + molybdate = Mo-molybdopterin + AMP + H(+) [RHEA:35047]
Member: GTP 3',8-cyclase (EC 4.1.99.22). Genes: moaA (E2F49_02025, A0A4R5UC89)
  GTP + AH2 + S-adenosyl-L-methionine = (8S)-3',8-cyclo-7,8-dihydroguanosine 5'-triphosphate + 5'-deoxyadenosine + L-methionine + A + H(+) [RHEA:49576]
Member: cyclic pyranopterin monophosphate synthase (EC 4.6.1.17). Genes: moaC (E2F49_02035, A0A4R5UCU5)
  (8S)-3',8-cyclo-7,8-dihydroguanosine 5'-triphosphate = cyclic pyranopterin phosphate + diphosphate [RHEA:49580]
Other members. Genes: moaB (E2F49_13485, A0A4R5U7M1)
